Exchange and demand reactions in Flavobacterium indicum GPTSA100 9 DSM 17447
Subsystem of EMBL GEMs Flavobacterium indicum GPTSA100 9 DSM 17447, a genome-scale metabolic model of Flavobacterium indicum GPTSA100 9 DSM 17447. It holds 121 reactions.

Boundary reactions, extracellular space, both ways: D-Glucose; H2O; H+; L-Leucine; Chloride; 5-Methylthio-D-ribose; 4-Aminobutanoate; Acetaldehyde; Acetate; N-Acetylneuraminate; Phosphate; Adenosine; Inosine; Ammonium; 2-Oxoglutarate; L-Malate; D-Alanyl-D-alanine; L-Asparagine; D-Alanine; L-Glutamine; L-Threonine; L-Arginine; Cys-Gly; Maltose; Amylose (n=300 repeat units, alpha-1,4-glc); N-Acetyl-D-glucosamine(anhydrous)N-Acetylmuramic acid; Fe3+; L-Lysine; Ornithine; L-Aspartate; Arsenite; Arsenate; Potassium; Methanol; Butyrate (n-C4:0); Calcium; Citrate; Magnesium; Mn2+; Co2+; Zinc; Succinate; Formate; Oxalate; CO2; Cu2+; O2; L-Glutamate; Cytidine; Deoxyadenosine; Deoxyinosine; Decanoate (n-C10:0); Deoxycytidine; Dodecanoate (n-C12:0); Deoxyguanosine; D-Lactate; Dimethyl sulfide; Dimethyl sulfoxide; Deoxyuridine; Hexadecanoate (n-C16:0); Hexadecenoate (n-C16:1); Octadecanoate (n-C18:0); Octadecenoate (n-C18:1); Tetradecanoate (n-C14:0); Ethanol; H2; Fe2+; Fe-enterobactin; Fumarate; Sn-Glycero-3-phosphoethanolamine; Reduced glutathione; D-Glucuronate; D-Glyceraldehyde; Glycolate; Glycogen (n=1500 repeat units) (glc alpha 1,4/6 glc); Glycerol; Guanosine; Oxidized glutathione; Hydrogen peroxide; Guanine; Hydrogen sulfide; 4-Hydroxyphenylacetate; Hexanoate (n-C6:0); Taurine; Isobutyrate; L-Isoleucine; KDO(2)-lipid IV(A); L-alanine-D-glutamate; L-Lactate; Maltotetraose; Mannotetraose; Undecaprenyl diphosphate; NMN; Nitrite; N Ribosylnicotinamide C11H15N2O5; Nitrate; Uridine; Undecaprenyl diphosphate galactose-rhamnose-mannose-abequose-acetyl; Octanoate (n-C8:0); Propionate (n-C3:0); Putrescine; Pyruvate; Sulfate; L-Valine; Spermidine; Salmochelin-S4; Sulfur; D-tartrate; Tetrathionate; Thiamin; Thymidine; Thymine; Toluene; Trehalose; Thiosulfate; Tetradecenoate (n-C14:1); Undecaprenyl phosphate; Xanthosine.
Boundary reactions, cytosol, leaves the system: 5'-deoxyribose; Heme O; Lipoate (protein bound).